# BnaA05g34370D targets

Organism: Brassica napus
Source: PlantRegMap
Method: promoter motif matches that lie in conserved elements or pass the FunTFBS conservation filter

Targets with a functional binding site (FunTFBS) (114):
BnaA07g28220D BnaA04g04290D BnaC08g44240D BnaA09g55560D BnaC05g43880D BnaC09g29690D BnaA06g30000D BnaA10g06370D BnaA10g26850D BnaA08g00860D BnaA06g21690D BnaA05g08100D BnaC05g10600D BnaA07g05040D BnaAnng16470D BnaC06g30090D BnaA01g30990D BnaC03g02220D BnaC07g46100D BnaC07g35320D BnaA08g16530D BnaA04g05580D BnaA07g08680D BnaC03g36730D BnaA03g01810D
BnaA03g01800D BnaC08g01280D BnaC02g47500D BnaA10g26840D BnaA03g31340D BnaAnng06280D BnaA08g13700D BnaC07g41140D BnaC08g49630D BnaA04g00340D BnaA07g07250D BnaA05g11980D BnaC06g36110D BnaA03g38360D BnaA09g20430D BnaA06g29880D BnaC04g29370D BnaC05g18420D BnaC03g34650D BnaCnng29290D BnaCnng21810D BnaA04g21790D BnaCnng28010D BnaAnng13400D BnaC08g26610D
BnaA10g12730D BnaC07g26820D BnaCnng04790D BnaA04g12620D BnaA05g01630D BnaA06g09180D BNAANNG09230D BnaA08g20440D BnaA02g10480D BnaC06g39340D BnaA07g07260D BnaC06g26010D BnaA08g01430D BnaA09g24810D BnaA04g25770D BnaA10g06380D BnaA03g25020D BnaC02g21180D BnaC09g53760D BnaC01g09970D BnaA03g09350D BnaC06g37980D BnaC03g75970D BnaC07g15350D BnaC07g26810D
BnaC02g00010D BnaC08g40110D BnaA06g39630D BnaC01g09980D BnaA04g27400D BnaAnng13410D BnaA05g23930D BnaC09g29050D BnaA05g12250D BnaC05g18430D BNAC08G40100D BnaCnng48960D BnaC03g11760D BnaCnng60590D BnaC04g41130D BnaA08g29380D BnaC06g06790D BnaA06g03910D BnaC05g07590D BnaA02g02390D BnaC02g24930D BnaA01g31160D BnaAnng10190D BnaCnng58270D BnaC07g26710D
BnaA08g20380D BnaA09g28310D BnaC05g28780D BnaA09g35280D BnaA10g12580D BnaA06g40780D BnaC07g26850D BnaA02g13160D BnaC03g34640D BnaA04g13630D BnaA09g24820D BnaC09g11780D BnaAnng06290D BnaAnng06580D
